Pathway: Other glycan degradation - Rhodoferax koreensis
KEGG pathway rhy00511
Organism: Rhodoferax koreensis (Prokaryotes > Bacteria > Betaproteobacteria > Rhodoferax)
Projected from a reference pathway through KEGG orthologs, so not all of it need apply to this organism.
Class: Metabolism > Glycan biosynthesis and metabolism

[Genes]
RD110_20320: hypothetical protein [K01190; EC 3.2.1.23]
